One subsystem of Gut microbiome atlas model msp_0951, a genome-scale metabolic model of unclassified Alistipes (metagenomic species pangenome msp_0951): 4 reactions.
The model file names no subsystems; reactions are grouped by the subsystem or pathway that their identifiers have in BiGG, VMH, KEGG or MetaCyc, so a group may be only a fragment of its pathway.

1. L-Phenylalanine:2-oxoglutarate aminotransferase, EC 2.6.1.1, 2.6.1.1, 2.6.1.9, 2.6.1.5, 2.6.1.57, 2.6.1.58, 2.6.1.9
   2-Oxoglutarate + L-Phenylalanine <-> L-Glutamate + Phenylpyruvate  (cytosol)

2. N-Benzoylglycine amidohydrolase, EC 3.5.1.32
   H2O + Hippurate <-> Glycine + Benzoate  (cytosol)

3. S-Adenosyl-L-methionine:caffeoyl-CoA 3-O-methyltransferase, EC 2.1.1.104
   S-Adenosyl-L-methionine + Caffeoyl-CoA -> S-Adenosyl-homocysteine + H+ + Feruloyl-CoA  (cytosol)

4. Phenylacetate:CoA ligase, EC 6.2.1.30
   ATP + CoA + PACT -> PPi + AMP + Phenylacetyl-CoA  (cytosol)

Subsystem: Phenylalanine metabolism